L-histidine degradation into L-glutamate in Haematobacter massiliensis

Class: Amino-acid degradation. Proteins placed by automatic annotation (unreviewed entries).

Sub-pathway: N-formimidoyl-L-glutamate from L-histidine
Step 1 of 3: histidine ammonia-lyase (EC 4.3.1.3). Genes: hutH (CN97_09170, A0A086YA94)
  L-histidine = trans-urocanate + NH4(+) [RHEA:21232]
Step 2 of 3: urocanate hydratase (EC 4.2.1.49). Genes: hutU (CN97_09180, A0A086YA96)
  4-imidazolone-5-propanoate = trans-urocanate + H2O [RHEA:13101]
Step 3 of 3: imidazolonepropionase (EC 3.5.2.7). Genes: hutI (CN97_09165, A0A086YA93)
  4-imidazolone-5-propanoate + H2O = N-formimidoyl-L-glutamate [RHEA:23660]
